Organism: Punica granatum
Source: MapMan bin assignment (PLAZA 5.0)

Genes assigned to this bin (1):
- PGR111G0024

MapMan bin: Photosynthesis > photophosphorylation > photosystem II > PS-II complex > component PsbL
Identifier: 1.1.1.2.6
Parent bin: Photosynthesis > photophosphorylation > photosystem II > PS-II complex
